A KEGG organism pathway
Organism: Paraburkholderia caribensis (Prokaryotes > Bacteria > Betaproteobacteria > Paraburkholderia)
The steps and any description are KEGG's general ones. This genome's genes are matched to them by orthology.

[Reaction sequence 1]
Step 1: Phosphatidate => CDP-diacylglycerol. CTP + Phosphatidate <=> Diphosphate + CDP-diacylglycerol (R01799, EC 2.7.7.41). Catalysed by phosphatidate cytidylyltransferase: K788_0003783.
Step 2: CDP-diacylglycerol => Phosphatidylserine. CDP-diacylglycerol + L-Serine <=> CMP + Phosphatidylserine (R01800, EC 2.7.8.8). Catalysed by CDP-diacylglycerol---serine O-phosphatidyltransferase: K788_0007424, K788_0008167.
Step 3: Phosphatidylserine => Phosphatidylethanolamine. Phosphatidylserine <=> Phosphatidylethanolamine + CO2 (R02055, EC 4.1.1.65). Catalysed by phosphatidylserine decarboxylase: K788_0008166.

[Further reactions]
- Phosphatidylcholine => Phosphatidate. Phosphatidylcholine + H2O <=> Phosphatidate + Choline (R01310, EC 3.1.4.4). Catalysed by phospholipase D1/2: K788_0002907.
- 1,2-Diacyl-sn-glycerol => Phosphatidate. ATP + 1,2-Diacyl-sn-glycerol <=> ADP + Phosphatidate (R02240, EC 2.7.1.107). Catalysed by diacylglycerol kinase (ATP): K788_0008637.
- Phosphatidylcholine => Choline phosphate + 1,2-Diacyl-sn-glycerol. Phosphatidylcholine + H2O <=> 1,2-Diacyl-sn-glycerol + Choline phosphate (R01312, EC 3.1.4.3). Catalysed by phospholipase C: K788_0005762, K788_0005041, K788_0006458, K788_0005693.
- sn-Glycero-3-phosphocholine => sn-Glycerol 3-phosphate + Choline. sn-Glycero-3-phosphocholine + H2O <=> Choline + sn-Glycerol 3-phosphate (R01030, EC 3.1.4.46). Catalysed by glycerophosphoryl diester phosphodiesterase: K788_0004099.
- sn-Glycerol 3-phosphate <=> Glycerone phosphate. sn-Glycerol 3-phosphate + NAD+ <=> Glycerone phosphate + NADH + H+ (R00842, EC 1.1.1.94). Catalysed by glycerol-3-phosphate dehydrogenase (NAD(P)+): K788_0004073.
- 1-Acyl-sn-glycerol 3-phosphate => Phosphatidate. Phosphatidate + CoA <=> 1-Acyl-sn-glycerol 3-phosphate + Acyl-CoA (R02241, EC 2.3.1.51). Catalysed by 1-acyl-sn-glycerol-3-phosphate acyltransferase: K788_0006791, K788_0006104, K788_0007818.
- sn-Glycerol 3-phosphate <=> Glycerone phosphate. sn-Glycerol 3-phosphate + NADP+ <=> Glycerone phosphate + NADPH + H+ (R00844, EC 1.1.1.94). Catalysed by glycerol-3-phosphate dehydrogenase (NAD(P)+): K788_0004073.
- sn-Glycerol 3-phosphate <=> Glycerone phosphate. sn-Glycerol 3-phosphate + FAD <=> Glycerone phosphate + FADH2 (R00848, EC 1.1.5.3). Catalysed by glycerol-3-phosphate dehydrogenase: K788_0006772; glycerol-3-phosphate dehydrogenase subunit C: K788_0000684.
- sn-Glycerol 3-phosphate => 1-Acyl-sn-glycerol 3-phosphate. Acyl phosphate + sn-Glycerol 3-phosphate <=> 1-Acyl-sn-glycerol 3-phosphate + Orthophosphate (R12241, EC 2.3.1.275). Catalysed by acyl phosphate:glycerol-3-phosphate acyltransferase: K788_0005961.
- Phosphatidylethanolamine => Phosphatidate. Phosphatidylethanolamine + H2O <=> Ethanolamine + Phosphatidate (R02051, EC 3.1.4.4). Catalysed by phospholipase D1/2: K788_0002907.
- Phosphatidylethanolamine => Ethanolamine phosphate + 1,2-Diacyl-sn-glycerol. Phosphatidylethanolamine + H2O <=> 1,2-Diacyl-sn-glycerol + Ethanolamine phosphate (R02052, EC 3.1.4.3). Catalysed by phospholipase C: K788_0005762, K788_0005041, K788_0006458, K788_0005693.
- Ethanolamine <=> Acetaldehyde. Ethanolamine <=> Acetaldehyde + Ammonia (R00749, EC 4.3.1.7). Catalysed by ethanolamine ammonia-lyase large subunit: K788_0003535; ethanolamine ammonia-lyase small subunit: K788_0003534.
- sn-Glycero-3-phosphoethanolamine => Ethanolamine + sn-Glycerol 3-phosphate. sn-Glycero-3-phosphoethanolamine + H2O <=> Ethanolamine + sn-Glycerol 3-phosphate (R01470, EC 3.1.4.46). Catalysed by glycerophosphoryl diester phosphodiesterase: K788_0004099.
- CDP-diacylglycerol => Phosphatidate. CDP-diacylglycerol + H2O <=> CMP + Phosphatidate (R01797, EC 3.6.1.26). Catalysed by CDP-diacylglycerol pyrophosphatase: K788_0007616.
- CDP-diacylglycerol => Phosphatidylglycerophosphate. CDP-diacylglycerol + sn-Glycerol 3-phosphate <=> CMP + Phosphatidylglycerophosphate (R01801, EC 2.7.8.5). Catalysed by CDP-diacylglycerol---glycerol-3-phosphate 3-phosphatidyltransferase: K788_0005567.
- Phosphatidylglycerophosphate => Phosphatidylglycerol. Phosphatidylglycerophosphate + H2O <=> Phosphatidylglycerol + Orthophosphate (R02029, EC 3.1.3.27). Catalysed by phosphatidylglycerophosphatase A: K788_0006886.
- Phosphatidylglycerol => 1,2-Diacyl-sn-glycerol + 1,2-Diacyl-sn-glycerol. Phosphatidylglycerol + H2O <=> 1,2-Diacyl-sn-glycerol + sn-Glycerol 3-phosphate (R02027, EC 3.1.4.3). Catalysed by phospholipase C: K788_0005762, K788_0005041, K788_0006458, K788_0005693.
- Phosphatidylglycerol => Cardiolipin. 2 Phosphatidylglycerol <=> Cardiolipin + Glycerol (R07390, EC 2.7.8.-). Catalysed by cardiolipin synthase A/B: K788_0003760, K788_0008388.
- Phosphatidylglycerol => Cardiolipin. Phosphatidylglycerol + Phosphatidylethanolamine <=> Cardiolipin + Ethanolamine (R11062, EC 2.7.8.-). Catalysed by cardiolipin synthase C: K788_0006356, K788_0003437.

The pathway described above: Glycerophospholipid metabolism - Paraburkholderia caribensis
KEGG pathway bcai00564
Class: Metabolism > Lipid metabolism

[Modules complete in this genome]
- Phosphatidylethanolamine (PE) biosynthesis, PA => PS => PE (M00093)
